Pathway: Efferocytosis - Streptomyces aurantiacus
KEGG pathway sgm04148
Organism: Streptomyces aurantiacus (Prokaryotes > Bacteria > Actinomycetota > Streptomyces)
Projected from a reference pathway through KEGG orthologs, so not all of it need apply to this organism.
Class: Cellular Processes > Transport and catabolism

[Genes]
* argI2 (GCM10017557_14030): arginase [K01476; EC 3.5.3.1]
* GCM10017557_00690: lysine/ornithine decarboxylase [K01581; EC 4.1.1.17]
